DNA replication - Alysiella crassa
KEGG pathway acrs03030
Organism: Alysiella crassa (Prokaryotes > Bacteria > Betaproteobacteria > Alysiella)
Genes are placed on KEGG's reference pathway by orthology. The organism may not use every step.
Class: Genetic Information Processing > Replication and repair

A complex network of interacting proteins and enzymes is required for DNA replication. Generally, DNA replication follows a multistep enzymatic pathway. At the DNA replication fork, a DNA helicase (DnaB or MCM complex) precedes the DNA synthetic machinery and unwinds the duplex parental DNA in cooperation with the SSB or RPA. On the leading strand, replication occurs continuously in a 5 to 3 direction, whereas on the lagging strand, DNA replication occurs discontinuously by synthesis and joining of short Okazaki fragments. In prokaryotes, the leading strand replication apparatus consists of a DNA polymerase (pol III core), a sliding clamp (beta), and a clamp loader (gamma delta complex). The DNA primase (DnaG) is needed to form RNA primers. Normally, during replication of the lagging-strand DNA template, an RNA primer is removed either by an RNase H or by the 5 to 3 exonuclease activity of DNA pol I, and the DNA ligase joins the Okazaki fragments. In eukaryotes, three DNA polymerases (alpha, delta, and epsilon) have been identified. DNA primase forms a permanent complex with DNA polymerase alpha. PCNA and RFC function as a clamp and a clamp loader. FEN 1 and RNase H1 remove the RNA from the Okazaki fragments and DNA ligase I joins the DNA.

Genes:
dnaQ (LVJ80_00795): DNA polymerase III subunit epsilon [K02342; EC 2.7.7.7]
LVJ80_05760: 3'-5' exonuclease [K02342; EC 2.7.7.7]
LVJ80_11325: 3'-5' exonuclease [K02342; EC 2.7.7.7]
dnaX (LVJ80_12735): DNA polymerase III subunit gamma/tau [K02343; EC 2.7.7.7]
holB (LVJ80_08830): DNA polymerase III subunit delta' [K02341; EC 2.7.7.7]
holA (LVJ80_11815): DNA polymerase III subunit delta [K02340; EC 2.7.7.7]
dnaN (LVJ80_04300): DNA polymerase III subunit beta [K02338; EC 2.7.7.7]
dnaB (LVJ80_11880): replicative DNA helicase [K02314; EC 5.6.2.3]
dnaG (LVJ80_05860): DNA primase [K02316; EC 2.7.7.101]
ssb (LVJ80_11475): single-stranded DNA-binding protein [K03111]
rnhA (LVJ80_12650): ribonuclease HI [K03469; EC 3.1.26.4]
polA (LVJ80_02105): DNA polymerase I [K02335; EC 2.7.7.7]
LVJ80_00695: NAD-dependent DNA ligase LigA [K01972; EC 6.5.1.2]
